Pathway: Phosphotransferase system (PTS) - Sinorhizobium meliloti GR4
KEGG pathway smeg02060
Organism: Sinorhizobium meliloti GR4 (Prokaryotes > Bacteria > Alphaproteobacteria > Sinorhizobium)
Genes are placed on KEGG's reference pathway by orthology. The organism may not use every step.
Class: Environmental Information Processing > Membrane transport

The phosphoenolpyruvate (PEP)-dependent phosphotransferase system (PTS) is a major mechanism used by bacteria for uptake of carbohydrates, particularly hexoses, hexitols, and disaccharides, where the source of energy is from PEP. The PTS consists of two general components, enzyme I (EI) and histidine phosphocarrier protein (HPr), and of membrane-bound sugar specific permeases (enzymes II). Each enzyme II (EII) complex consists of one or two hydrophobic integral membrane domains (domains C and D) and two hydrophilic domains (domains A and B). EII complexes may exist as distinct proteins or as a single multidomain protein. The PTS catalyzes the uptake of carbohydrates and their conversion into their respective phosphoesters during transport. There are four successive phosphoryl transfers in the PTS. Initial autophosphorylation of EI, using PEP as a substrate, is followed by transfer of the phosphoryl group from EI to HPr. EIIA catalyzes the self-phosphoryl transfer from HPr after which the phosphoryl group is transferred to histidine or cysteine residues of EIIB. The sugar is transported through the membrane-bound EIIC and is phosphorylated by the appropriate sugar-specific EIIB.

Interactions and regulation (reference wiring, genes placed by orthology)
- Key: -> activation, -| inhibition, => induced expression, =| repressed expression, --- binding, -+- dissociation, ..> indirect effect, -/- lost interaction, ... state change.
- C770_GR4Chr0040 [ptsH] -> C770_GR4Chr0041 [manXa] (phosphorylation)
- C770_GR4Chr0041 [manXa] is linked to D-Mannose 6-phosphate (relation type not given)
- D-Mannose is linked to C770_GR4Chr0041 [manXa] (relation type not given)
- Nitrogen is linked to C770_GR4Chr0388 [ptsN] (relation type not given)

Genes
- C770_GR4Chr0040: Phosphotransferase System HPr (HPr) Family [K02784]
- C770_GR4Chr0041: Phosphotransferase system, mannose/fructose-specific component IIA [K02793; EC 2.7.1.191]
- C770_GR4Chr2723: phosphoenolpyruvate-protein phosphotransferase [K08484; EC 2.7.3.9]
- C770_GR4Chr0388: PTS IIA-like nitrogen-regulatory protein PtsN [K02806; EC 2.7.1.-]
